KBase model GCF_000328665.1: Streptomycin biosynthesis
Organism: Methanomethylovorans hollandica DSM 15978
6 reactions and 4 genes.
The model file names no subsystems; reactions are grouped by the subsystem or pathway that their identifiers have in BiGG, VMH, KEGG or MetaCyc, so a group may be only a fragment of its pathway.

1. dTTP:alpha-D-glucose-1-phosphate thymidylyltransferase, EC 2.7.7.24
   Glucose-1-phosphate + TTP <-> PPi + dTDPglucose  (cytosol)
   Genes: glmU

2. dTDPglucose 4,6-hydro-lyase, EC 4.2.1.46
   dTDPglucose -> H2O + dTDP-4-oxo-6-deoxy-D-glucose  (cytosol)
   Genes: METHO_RS07045

3. dTDP-4-dehydro-6-deoxy-D-glucose 3,5-epimerase, EC 5.1.3.13
   dTDP-4-oxo-6-deoxy-D-glucose -> dTDP-4-oxo-L-rhamnose  (cytosol)

4. dTDP-6-deoxy-L-mannose:NADP+ 4-oxidoreductase, EC 1.1.1.133
   NADPH + H+ + dTDP-4-oxo-L-rhamnose -> NADP + dTDP-rhamnose  (cytosol)

5. 1D-myo-Inositol 3-phosphate phosphohydrolase, EC 3.1.3.25
   H2O + Inositol 3-phosphate -> Phosphate + L-Inositol  (cytosol)
   Genes: METHO_RS04280

6. myo-Inositol:NAD+ 2-oxidoreductase, EC 1.1.1.18
   NAD + L-Inositol <-> NADH + H+ + 2-Inosose  (cytosol)
   Genes: METHO_RS08615

Genes: METHO_RS07045, METHO_RS08615, glmU, METHO_RS04280